L-valine degradation in Sphingomonas lutea

Class: Amino-acid degradation. Proteins placed by automatic annotation (unreviewed entries).

Member: 3-hydroxyisobutyrate dehydrogenase (EC 1.1.1.31). Genes: mmsB (H9L13_10675, A0A7G9SGV8)
  3-hydroxy-2-methylpropanoate + NAD(+) = 2-methyl-3-oxopropanoate + NADH + H(+) [RHEA:17681]
